L-lysine degradation via saccharopine pathway in Catenaria anguillulae PL171

Class: Amino-acid degradation. Proteins placed by automatic annotation (unreviewed entries).

Other members. Genes: BCR44DRAFT_47440 (A0A1Y2HUH4)
